Pathway: RNA polymerase - Argentina anserina (silverweed cinquefoil)
KEGG pathway aans03020
Organism: Argentina anserina (silverweed cinquefoil) (Eukaryotes > Plants > Eudicots > Rose family)
The steps and any description are KEGG's general ones. This genome's genes are matched to them by orthology.
Only part of this genome's gene assignments is listed here.
Class: Genetic Information Processing > Transcription

Genes
- 126798061: DNA-directed RNA polymerase I subunit RPA1 [K02999; EC 2.7.7.6]
- 126801981: DNA-directed RNA polymerase I subunit RPA2 [K03002; EC 2.7.7.6]
- 126805002: DNA-directed RNA polymerase II subunit RPB1 [K03006; EC 2.7.7.6]
- 126791373: DNA-directed RNA polymerases I, II, and III subunit RPABC5 [K03007]
- 126785152: DNA-directed RNA polymerase II subunit RPB11 [K03008]
- 126794877: DNA-directed RNA polymerases I, II, and III subunit RPABC4 [K03009]
- 126789118: DNA-directed RNA polymerase II subunit RPB2 [K03010; EC 2.7.7.6]
- 126784474: DNA-directed RNA polymerase II subunit RPB3 [K03011]
- 126799102: DNA-directed RNA polymerase II subunit RPB7 [K03015]
- 126791420: DNA-directed RNA polymerase II subunit RPB9 [K03017]
- 126801848: DNA-directed RNA polymerase III subunit RPC11 [K03019]
- 126799910: uncharacterized protein LOC126799910 [K03020]
- 126798063: DNA-directed RNA polymerase III subunit RPC2 [K03021; EC 2.7.7.6]
- 126803388: DNA-directed RNA polymerase III subunit RPC3 [K03023]
- 126784572: DNA-directed RNA polymerase III subunit RPC7 [K03024]
- 126799330: uncharacterized protein LOC126799330 [K03026]
- 126786172: DNA-directed RNA polymerases I and III subunit RPAC1 [K03027]
- 126795580: DNA-directed RNA polymerase subunit alpha [K03040; EC 2.7.7.6]
- 126782884: DNA-directed RNA polymerase III subunit RPC5 [K14721]
- 126794563: DNA-directed RNA polymerase IV subunit 1 [K16250; EC 2.7.7.6]
